DNA replication in Kineococcus rhizosphaerae

Class: Genetic information processing. Proteins placed by automatic annotation (unreviewed entries).

Member: ribonucleoside-diphosphate reductase (EC 1.17.4.1). Genes: CLV37_108257 (A0A2T0R200), CLV37_108256 (A0A2T0R212)
  a 2'-deoxyribonucleoside 5'-diphosphate + [thioredoxin]-disulfide + H2O = a ribonucleoside 5'-diphosphate + [thioredoxin]-dithiol [RHEA:23252]
